AGORA2 Lactobacillus casei ERR2221304: Reactions with no subsystem
Organism: Lactobacillus casei ERR2221304
1 reaction.

reaction | equation | compartment | EC | gene rule | PMID
bio1 | 0.0030965 10-Formyltetrahydrofolate + 0.0030965 2-Demethylmenaquinone 8 + 0.0030965 5-Methyltetrahydrofolate + 0.0030965 acyl carrier protein + 0.025011 Peptidoglycan polymer (n subunits) + 0.0030965 Adenosylcobalamin + 0.42793 L-alanine + 0.0030965 S-Adenosyl-L-methionine + 0.2467 L-arginine + 0.20083 L-asparagine + 0.20083 L-aspartate + 40.1102 ATP + 0.0030965 calcium(2+) + 0.0030965 Chloride + 0.010648 cardiolipin (tetraoctadecanoyl, n-C18:0) + 0.010648 cardiolipin (14-methyl-hexadecanoyl, anteiso-C17) + 0.010648 cardiolipin (15-methyl-hexadecanoyl, iso-C17) + 0.0030965 Coenzyme A + 0.0030965 Co2+ + 0.084104 CTP + 0.0030965 Cu2+ + 0.076147 L-cysteine + 0.017152 dATP + 0.014891 dCTP + 0.014891 dGTP + DNA replication + 0.017152 dTTP + 0.0030965 Flavin adenine dinucleotide oxidized + 0.0030965 Fe2+ + 0.0030965 Fe3+ + 0.21909 L-glutamine + 0.21909 L-glutamate + 0.50987 Glycine + 0.001806 glycerol teichoic acid (n=45), linked, unsubstituted + 0.001806 glycerol teichoic acid (n=45), linked, D-ala substituted + 0.001806 glycerol teichoic acid (n=45), linked, glucose substituted + 0.0030965 Reduced glutathione + 0.13541 GTP + 35.5403 Water + 0.079264 L-histidine + 0.2418 L-isoleucine + 0.0030965 potassium + 0.37539 L-leucine + 0.28544 L-lysine + 0.1278 L-methionine + 0.0030965 magnesium + 0.0030965 Mn2+ + 0.0030965 Menaquinone 8 + 0.0030965 Nicotinamide adenine dinucleotide + 0.0030965 Nicotinamide adenine dinucleotide phosphate + 0.010648 phosphatidylethanolamine (dioctadecanoyl, n-C18:0) + 0.010648 Phosphatidylethanolamine (14-methyl-hexadecanoyl, anteiso-C17) + 0.010648 Phosphatidylethanolamine (15-methyl-hexadecanoyl, iso-C17) + 0.010648 Phosphatidylglycerol (dioctadecanoyl, n-C18:0) + 0.010648 Phosphatidylglycerol (14-methyl-hexadecanoyl, anteiso-C17) + 0.010648 Phosphatidylglycerol (15-methyl-hexadecanoyl, iso-C17) + 0.15452 L-phenylalanine + 0.0030965 Protoheme + 0.18435 L-proline + Protein biosynthesis + 0.0030965 Putrescine + 0.0030965 Pyridoxal 5-phosphate + 0.0030965 Ubiquinone-8 + 0.0030965 Riboflavin + RNA transcription + 0.17946 L-serine + 0.0030965 Siroheme + 0.0030965 sulfate + 0.0030965 Spermidine + 0.001885 minor teichoic acid (acetylgalactosamine glucose phosphate, n=30) + 0.001806 teichuronic acid (GlcA + GalNac, 45 repeating unit) + 0.0030965 5,6,7,8-Tetrahydrofolate + 0.0030965 Thiamine diphosphate + 0.21107 L-threonine + 0.047202 L-tryptophan + 0.12068 L-tyrosine + 0.025011 Undecaprenyl diphosphate + 0.001806 UDP-D-glucuronate + 0.090832 UTP + 0.35223 L-valine + 0.0030965 Zinc -> 0.025011 Peptidoglycan polymer (n-1 subunits) + 40 ADP + 0.0030965 apoprotein + Produced biomass + 0.0030965 Cobinamide + 0.0030965 5,6-Dimethylbenzimidazole + 40 proton + 39.9969 hydrogenphosphate + 0.4846 Diphosphate | cytoplasm | - | - | -